Organism: Hordeum vulgare
Source: MapMan bin assignment (PLAZA 5.0)

Genes assigned to this bin (5):
Horvu_MOREX_1H01G108600, Horvu_MOREX_1H01G471100, Horvu_MOREX_3H01G520900, Horvu_MOREX_4H01G133000, Horvu_MOREX_4H01G355500

MapMan bin: Solute transport > carrier-mediated transport > APC superfamily > AAAP family > auxin transporter (AUX/LAX)
Identifier: 24.2.3.4.5
Parent bin: Solute transport > carrier-mediated transport > APC superfamily > AAAP family
